Thiamine diphosphate biosynthesis in Agrococcus jenensis

Class: Cofactor biosynthesis. Proteins placed by automatic annotation (unreviewed entries).

Sub-pathway: thiamine diphosphate from thiamine phosphate
Step 1 of 1: thiamine-phosphate kinase (EC 2.7.4.16). Genes: thiL (EDD26_1753, A0A3N2ATL4)
  thiamine phosphate + ATP = thiamine diphosphate + ADP [RHEA:15913]
